Ribosome - Exiguobacterium marinum
KEGG pathway emm03010
Organism: Exiguobacterium marinum (Prokaryotes > Bacteria > Bacilli > Exiguobacterium)
The steps and any description are KEGG's general ones. This genome's genes are matched to them by orthology.
Class: Genetic Information Processing > Translation

Genes:
PTI97_01370: 16S ribosomal RNA [K01977]
PTI97_02045: 16S ribosomal RNA [K01977]
PTI97_02090: 16S ribosomal RNA [K01977]
PTI97_03170: 16S ribosomal RNA [K01977]
PTI97_13425: 16S ribosomal RNA [K01977]
PTI97_13785: 16S ribosomal RNA [K01977]
PTI97_14035: 16S ribosomal RNA [K01977]
PTI97_14100: 16S ribosomal RNA [K01977]
PTI97_14210: 16S ribosomal RNA [K01977]
PTI97_01375: 23S ribosomal RNA [K01980]
PTI97_02050: 23S ribosomal RNA [K01980]
PTI97_02095: 23S ribosomal RNA [K01980]
PTI97_03175: 23S ribosomal RNA [K01980]
PTI97_13410: 23S ribosomal RNA [K01980]
PTI97_13780: 23S ribosomal RNA [K01980]
PTI97_14020: 23S ribosomal RNA [K01980]
PTI97_14095: 23S ribosomal RNA [K01980]
PTI97_14205: 23S ribosomal RNA [K01980]
rrf (PTI97_01380): 5S ribosomal RNA [K01985]
rrf (PTI97_02055): 5S ribosomal RNA [K01985]
rrf (PTI97_02100): 5S ribosomal RNA [K01985]
rrf (PTI97_03180): 5S ribosomal RNA [K01985]
rrf (PTI97_13405): 5S ribosomal RNA [K01985]
rrf (PTI97_13775): 5S ribosomal RNA [K01985]
rrf (PTI97_14015): 5S ribosomal RNA [K01985]
rrf (PTI97_14090): 5S ribosomal RNA [K01985]
rrf (PTI97_14200): 5S ribosomal RNA [K01985]
rpsA (PTI97_06015): 30S ribosomal protein S1 [K02945]
rpsB (PTI97_05790): 30S ribosomal protein S2 [K02967]
rpsC (PTI97_13580): 30S ribosomal protein S3 [K02982]
rpsD (PTI97_09165): 30S ribosomal protein S4 [K02986]
rpsE (PTI97_13525): 30S ribosomal protein S5 [K02988]
rpsF (PTI97_14320): 30S ribosomal protein S6 [K02990]
rpsG (PTI97_13635): 30S ribosomal protein S7 [K02992]
rpsH (PTI97_13540): 30S ribosomal protein S8 [K02994]
rpsI (PTI97_13440): 30S ribosomal protein S9 [K02996]
rpsJ (PTI97_13615): 30S ribosomal protein S10 [K02946]
rpsK (PTI97_13480): 30S ribosomal protein S11 [K02948]
rpsL (PTI97_13640): 30S ribosomal protein S12 [K02950]
rpsM (PTI97_13485): 30S ribosomal protein S13 [K02952]
rpsN (PTI97_13545): 30S ribosomal protein S14 [K02954]
rpsO (PTI97_05880): 30S ribosomal protein S15 [K02956]
rpsP (PTI97_05545): 30S ribosomal protein S16 [K02959]
rpsQ (PTI97_13565): 30S ribosomal protein S17 [K02961]
rpsR (PTI97_14330): 30S ribosomal protein S18 [K02963]
rpsS (PTI97_13590): 30S ribosomal protein S19 [K02965]
rpsT (PTI97_08845): 30S ribosomal protein S20 [K02968]
rpsU (PTI97_08745): 30S ribosomal protein S21 [K02970]
rplA (PTI97_13670): 50S ribosomal protein L1 [K02863]
rplB (PTI97_13595): 50S ribosomal protein L2 [K02886]
rplC (PTI97_13610): 50S ribosomal protein L3 [K02906]
rplD (PTI97_13605): 50S ribosomal protein L4 [K02926]
rplE (PTI97_13550): 50S ribosomal protein L5 [K02931]
rplF (PTI97_13535): 50S ribosomal protein L6 [K02933]
rplI (PTI97_14340): 50S ribosomal protein L9 [K02939]
rplJ (PTI97_13665): 50S ribosomal protein L10 [K02864]
rplK (PTI97_13675): 50S ribosomal protein L11 [K02867]
rplL (PTI97_13660): 50S ribosomal protein L7/L12 [K02935]
rplM (PTI97_13445): 50S ribosomal protein L13 [K02871]
rplN (PTI97_13560): 50S ribosomal protein L14 [K02874]
rplO (PTI97_13515): 50S ribosomal protein L15 [K02876]
rplP (PTI97_13575): 50S ribosomal protein L16 [K02878]
rplQ (PTI97_13470): 50S ribosomal protein L17 [K02879]
rplR (PTI97_13530): 50S ribosomal protein L18 [K02881]
rplS (PTI97_05560): 50S ribosomal protein L19 [K02884]
rplT (PTI97_08940): 50S ribosomal protein L20 [K02887]
rplU (PTI97_04465): 50S ribosomal protein L21 [K02888]
rplV (PTI97_13585): 50S ribosomal protein L22 [K02890]
rplW (PTI97_13600): 50S ribosomal protein L23 [K02892]
rplX (PTI97_13555): 50S ribosomal protein L24 [K02895]
PTI97_06440: 50S ribosomal protein L25/general stress protein Ctc [K02897]
rpmA (PTI97_04475): 50S ribosomal protein L27 [K02899]
rpmB (PTI97_05460): 50S ribosomal protein L28 [K02902]
rpmC (PTI97_13570): 50S ribosomal protein L29 [K02904]
rpmD (PTI97_13520): 50S ribosomal protein L30 [K02907]
PTI97_12150: type
rpmF (PTI97_05210): 50S ribosomal protein L32 [K02911]
rpmG (PTI97_08495): 50S ribosomal protein L33 [K02913]
rpmG (PTI97_13690): 50S ribosomal protein L33 [K02913]
rpmH (PTI97_14250): 50S ribosomal protein L34 [K02914]
rpmI (PTI97_08945): 50S ribosomal protein L35 [K02916]
rpmJ (PTI97_13490): 50S ribosomal protein L36 [K02919]
